DNA replication in Nitrosospira multiformis ATCC 25196

Class: Genetic information processing. Proteins placed by automatic annotation (unreviewed entries).

Member: ribonucleoside-diphosphate reductase (EC 1.17.4.1). Genes: Nmul_A2469 (Q2Y663), Nmul_A2468 (Q2Y664)
  a 2'-deoxyribonucleoside 5'-diphosphate + [thioredoxin]-disulfide + H2O = a ribonucleoside 5'-diphosphate + [thioredoxin]-dithiol [RHEA:23252]
